Ligases: forming carbon-nitrogen bonds (EC 6.3) in the metabolic network rhea_THEPD of Thermofilum pendens (strain DSM 2475 / Hrk 5)

- glutaminyl-tRNA synthase (glutamine-hydrolyzing): L-glutamyl-tRNA(Gln) + ATP + L-glutamine + H2O <=> ADP + L-glutamate + L-Glutaminyl-tRNA(Gln) + phosphate [generic compartment 1]. Genes: gatD. EC 6.3.5.7
- tRNA(Ile)(2)-agmatinylcytidine synthase: cytidine(34) in tRNA(Ile2) + ATP + agmatine + H2O <=> 2-agmatinylcytidine(34) in tRNA(Ile2) + AMP + 2 phosphate [generic compartment 1]. Genes: TPEN_RS03155. EC 6.3.4.22
